Organism: Tropicibacter oceani YMD87, genome GCF_029958925.1 (Alphaproteobacteria); 13 of 16 orthologous groups of one pathway present.

- GltA, Citrate synthase (COG0372; EC 2.3.3.16): QF118_RS02525 (WP_282301074.1, 377 aa), QF118_RS04085 (WP_282301374.1, 268 aa), QF118_RS14625 (WP_282299776.1, 431 aa)
  oxaloacetate + acetyl-CoA + H2O = citrate + CoA + H(+)
- AcnA, Aconitase A (COG1048; EC 4.2.1.3): QF118_RS15165 (WP_282299883.1, 915 aa)
  citrate = D-threo-isocitrate
- Icd, Isocitrate dehydrogenase (COG0538; EC 1.1.1.42): QF118_RS13270 (WP_282299532.1, 404 aa)
  D-threo-isocitrate + NADP(+) = 2-oxoglutarate + CO2 + NADPH
- IcdM, Isocitrate dehydrogenase (COG2838; EC 1.1.1.42): QF118_RS01715 (WP_282300912.1, 734 aa)
  D-threo-isocitrate + NADP(+) = 2-oxoglutarate + CO2 + NADPH
- LeuB, Isocitrate dehydrogenase (COG0473; EC 1.1.1.42): QF118_RS04010 (WP_282301361.1, 368 aa)
  D-threo-isocitrate + NADP(+) = 2-oxoglutarate + CO2 + NADPH
- SucA, 2-oxoglutarate dehydrogenase complex, dehydrogenase (E1) component (COG0567; EC 1.2.4.2): QF118_RS18730 (WP_282300556.1, 990 aa)
  N(6)-[(R)-lipoyl]-L-lysyl-[protein] + 2-oxoglutarate + H(+) = N(6)-[(R)-S(8)-succinyldihydrolipoyl]-L-lysyl-[protein] + CO2
- SucD, Succinyl-CoA synthetase, alpha subunit (COG0074; EC 6.2.1.5): QF118_RS18720 (WP_282300554.1, 295 aa)
  succinate + ATP + CoA = succinyl-CoA + ADP + phosphate
- SucC, Succinyl-CoA synthetase, beta subunit (COG0045; EC 6.2.1.5): QF118_RS18715 (WP_282300553.1, 397 aa)
  succinate + ATP + CoA = succinyl-CoA + ADP + phosphate
- SdhA, Succinate dehydrogenase, flavoprotein subunit (COG1053; EC 1.3.5.1): QF118_RS00820 (WP_282300744.1, 526 aa), QF118_RS00935 (WP_282300767.1, 459 aa), QF118_RS18655 (WP_282300542.1, 600 aa), QF118_RS19155 (WP_282302612.1, 513 aa)
  a quinone + succinate = fumarate + a quinol
- SdhB/FrdB, Succinate dehydrogenase, Fe-S protein subunit (COG0479; EC 1.3.5.1): QF118_RS18640 (WP_282300539.1, 259 aa)
  a quinone + succinate = fumarate + a quinol
- FumC, Fumarase hydratase, class II (COG0114; EC 4.2.1.2): QF118_RS12380 (WP_282299366.1, 464 aa)
  (S)-malate = fumarate + H2O
- Mdh, Malate dehydrogenase (COG0039; EC 1.1.1.37): QF118_RS18700 (WP_282300550.1, 320 aa)
  (S)-malate + NAD(+) = oxaloacetate + NADH + H(+)
- AllD, Malate dehydrogenase (COG2055; EC 1.1.1.37): QF118_RS17585 (WP_282300337.1, 328 aa)
  (S)-malate + NAD(+) = oxaloacetate + NADH + H(+)
Not found in this genome: AcnB (COG1049), TtdA (COG1951), FumA (COG1838)

Pathway or system: TCA cycle.
